Pyrroloquinoline quinone biosynthesis in Kitasatospora acidiphila

Class: Cofactor biosynthesis. Proteins placed by automatic annotation (unreviewed entries).

Member: pyrroloquinoline-quinone synthase (EC 1.3.3.11). Genes: pqqC (E6W39_04135, A0A540VXU5)
  6-(2-amino-2-carboxyethyl)-7,8-dioxo-1,2,3,4,7,8-hexahydroquinoline-2,4-dicarboxylate + 3 O2 = pyrroloquinoline quinone + 2 H2O2 + 2 H2O + H(+) [RHEA:10692]
Member: PqqA peptide cyclase (EC 1.21.98.4). Genes: pqqE (E6W39_04140, A0A540VXU3)
  [PQQ precursor protein] + S-adenosyl-L-methionine = E-Y cross-linked-[PQQ precursor protein] + 5'-deoxyadenosine + L-methionine + H(+) [RHEA:56836]
Other members. Genes: pqqA (E6W39_04130, A0A540VXT5), pqqB (E6W39_04820, A0A540VY59)
